Exchange and demand reactions in Micromonospora narathiwatensis DSM 45248
Subsystem of EMBL GEMs Micromonospora narathiwatensis DSM 45248, a genome-scale metabolic model of Micromonospora narathiwatensis DSM 45248. It holds 196 reactions.

Boundary reactions, extracellular space, both ways: D-Glucose; H2O; 2',3'-Cyclic AMP; 2',3'-Cyclic CMP; 2',3'-Cyclic GMP; 2',3'-Cyclic UMP; H+; 2 Hydroxymethyl phenol; 2-Phosphoglycolate; 3,4-Dihydroxybenzoate; L-Leucine; 3'-AMP; 3'-cmp; 3'-GMP; 3-Methylbutanoic acid; 3'-UMP; 4-Hydroxybenzaldehyde; 4-Hydroxybenzoate; L-Alanine; Chloride; Dextrin; Starch; L-Arabinose; Acetaldehyde; Acetate; Choline; Phosphate; Acetyl-cystine-bimane; Inosine; Ammonium; Acetamide; Agmatine; L-Malate; D-Alanyl-D-alanine; L-Asparagine; L-Cysteine; D-Alanine; L-Glutamine; L-Threonine; L-Arginine; AMP; Cys-Gly; Maltose; D Arabinose; Fe3+; Arbutin; L-Lysine; L-Aspartate; Arsenite; Arsenate; Potassium; L-Proline; Cellobiose; Methanol; Alpha Methyl D glucoside; Beta Methylglucoside; Bimane; Butanesulfonate; Butanesulfonate; Butyrate (n-C4:0); Benzyl alcohol; Benzoate; Calcium; Cellulose (n=4 repeating units); Choline sulfate; Citrate; Magnesium; Mn2+; Co2+; Zinc; Succinate; Formate; Oxalate; CMP; CO2; Cu2+; O2; L-Glutamate; Cytidine; Deoxyadenosine; DAMP; Decanoate (n-C10:0); DCMP; Deoxycytidine; 2-Dehydro-3-deoxy-D-gluconate; DGMP; Deoxyguanosine; Dimethyl sulfide; Dimethyl sulfoxide; Deoxyribose; DTMP; Celluose (n=500 repeating units, beta-1,4 glc); D-Galacturonate; Ethanolamine; Ethanesulfonate; Ethanesulfonate; Ethanol; H2; Fe2+; Enterochelin; Fe-enterobactin; Fumarate; D-Galactose; D-Galactonate; D Gluconate; D-Glucuronate; Beta-1,3/1,4-glucan (Barley, n=1500, Glc beta1->3,4 Glc); Beta-1,3/1,4-glucan (Barley, n=6, Glc beta1->3,4 Glc); Beta-1,3/1,4-glucan (Barley, n=4, Glc beta1->3,4 Glc); Glycerol 3-phosphate; D-Glyceraldehyde; Glycine betaine; Glycerol; GMP; Guanine; Hydrogen sulfide; 3-hydroxycinnamic acid; Protoheme; Hexanesulfonate; L-Histidine; 4-Hydroxyphenylacetate; 3-(3-hydroxy-phenyl)propionate; Hydroquinone; Hypoxanthine; Taurine; Isobutyrate; L-Isoleucine; IMP; Isethionic acid; Isethionate; Alpha L Arabinan; Lactose; L-Cysteate; Laminaribiose; Laminarin (n=30 repeat units, beta -1,3 glc); Maltoheptaose; Mannotetraose; Two linked disacharide pentapeptide murein units (uncrosslinked, middle of chain); Two disacharide linked murein units, pentapeptide crosslinked tetrapeptide (A2pm->D-ala) (middle of chain); Two disacharide linked murein units, pentapeptide corsslinked tripeptide (A2pm->A2pm) (middle of chain); Three linked disacharide pentapeptide murein units (uncrosslinked, middle of chain); Three disacharide linked murein units (pentapeptide crosslinked tetrapeptide (A2pm->D-ala) tetrapeptide corsslinked tetrapeptide (A2pm->D-ala)) (middle of chain); Melibiose; L-Methionine; Undecaprenyl-diphospho-N-acetylmuramoyl-(N-acetylglucosamine)-L-ala-D-glu-meso-2,6-diaminopimeloyl-D-ala-D-ala; Undecaprenyl diphosphate; Methanesulfonate; NMN; Nitrite; UMP.

Boundary reactions, extracellular space, both ways: N Ribosylnicotinamide C11H15N2O5; Nitrate; Nitric oxide; Undecaprenyl diphosphate galactose-rhamnose-mannose-abequose-acetyl; Octanoate (n-C8:0); Phenylacetic acid; Phthiocerol dimycocerosate A (Mtb); (R)-Pantothenate; Propionate (n-C3:0); Phosphonate; L-Prolinylglycine; Putrescine; Pyruvate; Sulfate; Urate; L-Tyrosine; L-Valine; Raffinose; Ribitol; Spermidine; Urea; D-Ribose; Salmochelin-S4; Salicin; Sulfite; Sulfur; Sucrose; Sulfoacetate; Sulfoacetate; D-tartrate; Toluene; Trehalose; Thiosulfate; Uracil; Vanillin; Xanthosine 5'-phosphate; Xanthosine; Xylan (12 backbone units, 3 glcur side chain); Xylan (4 backbone units, 1 glcur side chain); Xylan (8 backbone units, 2 glcur side chain); Xylotriose; D-Xylose; Xylobiose.

Boundary reactions, cytosol, leaves the system: 4-Hydroxy-benzyl alcohol; 5'-deoxyribose; Siroheme.